Cellulose degradation in Tolypocladium capitatum

Class: Glycan metabolism. Proteins placed by automatic annotation (unreviewed entries).

Other members. Genes: TCAP_06431 (A0A2K3Q7X0), TCAP_04439 (A0A2K3QDK3), TCAP_00534 (A0A2K3QPT2)
